Ether lipid metabolism - Pseudomonas yamanorum
KEGG pathway pym00565
Organism: Pseudomonas yamanorum (Prokaryotes > Bacteria > other Gammaproteobacteria > Pseudomonas)
Projected from a reference pathway through KEGG orthologs, so not all of it need apply to this organism.
Class: Metabolism > Lipid metabolism

Reactions:
  1-(1-Alkenyl)-sn-glycero-3-phosphocholine => sn-Glycero-3-phosphocholine. 1-(1-Alkenyl)-sn-glycero-3-phosphocholine + H2O <=> Aldehyde + sn-Glycero-3-phosphocholine (R02745, EC 3.3.2.2). Catalysed by alkenylglycerophosphocholine hydrolase: AK972_4922.
  sn-Glycero-3-phosphoethanolamine => 1-(1-Alkenyl)-sn-glycero-3-phosphoethanolamine. 1-(1-Alkenyl)-sn-glycero-3-phosphoethanolamine + H2O <=> Aldehyde + sn-Glycero-3-phosphoethanolamine (R03415, EC 3.3.2.2). Catalysed by alkenylglycerophosphocholine hydrolase: AK972_4922.
  O-1-Alk-1-enyl-2-acyl-sn-glycero-3-phosphoethanolamine => 1-Alkenyl-2-acylglycerol. O-1-Alk-1-enyl-2-acyl-sn-glycero-3-phosphoethanolamine + H2O <=> 1-Alkenyl-2-acylglycerol + Ethanolamine phosphate (R07381, EC 3.1.4.3). Catalysed by phospholipase C: AK972_3609.

Compounds on the reference map, across all species:
sn-Glycero-3-phosphocholine; Plasmenylcholine; sn-Glycero-3-phosphoethanolamine; 2-Acetyl-1-alkyl-sn-glycero-3-phosphate; 1-Alkyl-sn-glycerol; 1-Alkyl-2-acylglycerol; Acylglycerone phosphate; 1-Alkenyl-2-acylglycerol; O-Alkylglycerone phosphate; 1-Alkyl-2-acetyl-sn-glycerol; 1-Alkyl-sn-glycero-3-phosphate; 1-Organyl-2-lyso-sn-glycero-3-phosphocholine; 1-O-Alkyl-2-acetyl-3-acyl-sn-glycerol; 1-Alkyl-2-acylglycerophosphoethanolamine; 1-(1-Alkenyl)-sn-glycero-3-phosphocholine; 2-Acetyl-1-alkyl-sn-glycero-3-phosphocholine; 1-(1-Alkenyl)-sn-glycero-3-phosphoethanolamine; O-1-Alk-1-enyl-2-acyl-sn-glycero-3-phosphoethanolamine; 1-Radyl-2-acyl-sn-glycero-3-phosphocholine; 2-Acyl-1-alkyl-sn-glycero-3-phosphate; 1-(1-Alkenyl)-sn-glycerol; 1-(1-Alkenyl)-sn-glycero-3-phosphate; 2-Acyl-1-(1-alkenyl)-sn-glycero-3-phosphate; Seminolipid; Galactosyl-1-alkyl-2-acylglycerol

Related pathways:
  Glycerophospholipid metabolism
